Organism: Marinihelvus fidelis. Proteins placed by automatic annotation (unreviewed entries).

Sub-pathway: D-alanine from L-alanine
Step 1 of 1: alanine racemase (EC 5.1.1.1). Genes: alr (F3N42_06145, A0A5N0TDM6)
  L-alanine = D-alanine [RHEA:20249]

Pathway: D-alanine biosynthesis (amino-acid biosynthesis) in Marinihelvus fidelis.
